Organism: Fragaria vesca
Source: MapMan bin assignment (PLAZA 5.0)

Genes assigned to this bin (3):
- FvH4_1g26790
- FvH4_4g07770
- FvH4_7g01380

MapMan bin: Coenzyme metabolism > iron-sulfur cluster assembly machinery > plastidial SUF system > transfer phase > scaffold protein (NFU1/2/3)
Identifier: 7.11.1.2.2
Parent bin: Coenzyme metabolism > iron-sulfur cluster assembly machinery > plastidial SUF system > transfer phase
